Cell cycle organisation > DNA replication > elongation > DNA polymerase delta complex > component POLD4
Magnolia biondii, MapMan bin assignment (PLAZA 5.0)

Identifier: 13.2.3.2.4
Parent bin: Cell cycle organisation > DNA replication > elongation > DNA polymerase delta complex

Genes assigned to this bin (1):
- MBI04_g30790_MAGBIO
